Pathway: Starch and sucrose metabolism - Streptomyces glycanivorans
KEGG pathway sgly00500
Organism: Streptomyces glycanivorans (Prokaryotes > Bacteria > Actinomycetota > Streptomyces)
The steps and any description are KEGG's general ones. This genome's genes are matched to them by orthology.
Only part of this genome's gene assignments is listed here.
Class: Metabolism > Carbohydrate metabolism

## Trehalose biosynthesis, D-glucose-1P => trehalose (module M00565, partly present)
1) D-Glucose 1-phosphate => ADP-glucose. Reaction R00948.
2) ADP-glucose => Amylose. Reaction R02421.
3) Amylose <=> Starch (R02110, EC 2.4.1.18). Catalysed by 1,4-alpha-glucan branching enzyme: glgB (P8A20_10985).
4) Starch => Maltodextrin. Starch + n H2O <=> (n+1) Maltodextrin (R11261, EC 3.2.1.68). Catalysed by isoamylase: glgX (P8A20_06485), glgX (P8A20_10890).
5) Maltodextrin <=> 1-alpha-D-[(1->4)-alpha-D-Glucosyl](n-1)-alpha-D-glucopyranoside (R01824, EC 5.4.99.15). Catalysed by (1->4)-alpha-D-glucan 1-alpha-D-glucosylmutase: treY (P8A20_06490).
6) 1-alpha-D-[(1->4)-alpha-D-Glucosyl](n-1)-alpha-D-glucopyranoside => alpha,alpha-Trehalose. 1-alpha-D-[(1->4)-alpha-D-Glucosyl](n-1)-alpha-D-glucopyranoside + H2O <=> alpha,alpha-Trehalose + Maltodextrin (R11256, EC 3.2.1.141). Catalysed by maltooligosyltrehalose trehalohydrolase: treZ (P8A20_06515).

## Glycogen degradation, glycogen => glucose-6P (module M00855, partly present)
1) Starch => D-Glucose 1-phosphate. Starch + Orthophosphate <=> Amylose + D-Glucose 1-phosphate (R02111, EC 2.4.1.1). Catalysed by glycogen phosphorylase: glgP (P8A20_10965); 4-alpha-glucanotransferase: malQ (P8A20_23900).
2) D-Glucose 1-phosphate <=> D-Glucose 6-phosphate (R08639, EC 5.4.2.2). Catalysed by phosphoglucomutase: pgm (P8A20_34785).

## Further reactions
  D-Glucose 1-phosphate => UDP-glucose. UTP + D-Glucose 1-phosphate <=> Diphosphate + UDP-glucose (R00289, EC 2.7.7.9). Catalysed by UTP--glucose-1-phosphate uridylyltransferase: galU (P8A20_20860).
  D-Glucose => D-Glucose 6-phosphate. ATP + D-Glucose <=> ADP + D-Glucose 6-phosphate (R00299, EC 2.7.1.2). Catalysed by glucokinase: P8A20_06265.
  D-Glucose 6-phosphate <=> D-Fructose 6-phosphate (R00771, EC 5.3.1.9). Catalysed by glucose-6-phosphate isomerase: pgi (P8A20_27995).
  alpha,alpha'-Trehalose 6-phosphate => alpha,alpha-Trehalose. alpha,alpha'-Trehalose 6-phosphate + H2O <=> alpha,alpha-Trehalose + Orthophosphate (R02778, EC 3.1.3.12). Catalysed by trehalose 6-phosphate phosphatase: otsB (P8A20_15940).
  alpha,alpha-Trehalose => alpha,alpha'-Trehalose 6-phosphate. alpha,alpha-Trehalose + Protein N(pi)-phospho-L-histidine <=> alpha,alpha'-Trehalose 6-phosphate + Protein histidine (R02780, EC 2.7.1.201). Catalysed by sugar PTS system EIIA component: P8A20_31840.
  Cellobiose => D-Glucose. Cellobiose + H2O <=> 2 D-Glucose (R00306, EC 3.2.1.21). Catalysed by beta-glucosidase: P8A20_05175, P8A20_23270; beta-glucosidase: P8A20_02360, P8A20_06510, P8A20_23120.
  Cellulose => Cellodextrin. Cellulose + H2O <=> Cellulose + Cellodextrin (R11307, EC 3.2.1.4). Catalysed by endoglucanase: P8A20_04885.
  Cellodextrin => Cellobiose + D-Glucose. Cellodextrin + (n-2) H2O <=> (n-2) D-Glucose + Cellobiose (R02887, EC 3.2.1.21). Catalysed by beta-glucosidase: P8A20_05175, P8A20_23270; beta-glucosidase: P8A20_02360, P8A20_06510, P8A20_23120.
  Cellodextrin <=> Cellobiose (R11308, EC 3.2.1.4). Catalysed by endoglucanase: P8A20_04885.
  Starch <=> Dextrin + Maltose (R02112, EC 3.2.1.1). Catalysed by alpha-amylase: P8A20_01335; maltose alpha-D-glucosyltransferase / alpha-amylase: treS (P8A20_10975).
  Maltose => D-Glucose. Maltose + H2O <=> 2 D-Glucose (R00028, EC 3.2.1.20). Catalysed by alpha-glucosidase: P8A20_26610, P8A20_34545.
  Maltose <=> alpha,alpha-Trehalose (R01557, EC 5.4.99.16). Catalysed by maltose alpha-D-glucosyltransferase / alpha-amylase: treS.
  Maltose => Maltose 6'-phosphate. Protein N(pi)-phospho-L-histidine + Maltose <=> Protein histidine + Maltose 6'-phosphate (R04111, EC 2.7.1.208). Catalysed by sugar PTS system EIIA component: P8A20_31840; maltose/glucose PTS system EIICB component: malX (P8A20_33075).
  Maltose => D-Glucose + Amylose. Amylose + n D-Glucose <=> n Maltose (R05196, EC 2.4.1.25). Catalysed by 4-alpha-glucanotransferase: malQ.
  Maltodextrin => Maltose. Maltodextrin + H2O <=> Maltose (R11262, EC 3.2.1.1). Catalysed by alpha-amylase: P8A20_01335; maltose alpha-D-glucosyltransferase / alpha-amylase: treS.
  Sucrose => D-Glucose + D-Fructose. Sucrose + H2O <=> D-Fructose + D-Glucose (R00801, EC 3.2.1.20). Catalysed by alpha-glucosidase: P8A20_26610, P8A20_34545.
  D-Fructose => D-Fructose 6-phosphate. ATP + D-Fructose <=> ADP + D-Fructose 6-phosphate (R00760, EC 2.7.1.4). Catalysed by fructokinase: P8A20_34345.
  Sucrose => Sucrose 6-phosphate. Sucrose + Protein N(pi)-phospho-L-histidine <=> Sucrose 6-phosphate + Protein histidine (R00811, EC 2.7.1.211). Catalysed by sucrose PTS system EIIBCA or EIIBC component: P8A20_15780.
  beta-D-Glucoside => D-Glucose. beta-D-Glucoside + H2O <=> D-Glucose + ROH (R03527, EC 3.2.1.21). Catalysed by beta-glucosidase: P8A20_05175, P8A20_23270; beta-glucosidase: P8A20_02360, P8A20_06510, P8A20_23120.
